superpathway of polyamine biosynthesis II

Organism: Cucumis melo
Source: MuskmelonCyc enzyme list, placed on PMN pathways by enzyme name (computationally predicted pathway/genome database)

Steps:
[putrescine biosynthesis II]
1. L-arginine + H+ => agmatine + CO2 (EC 4.1.1.19; ARGDECARBOX-RXN; location: periplasm (sensu Gram-negative Bacteria), cytosol)
   enzyme: arginine decarboxylase, biosynthetic, encoded by MELO3C023359.2, MELO3C019214.2, MELO3C017386.2
2. H2O + agmatine => ammonium + N-carbamoylputrescine (EC 3.5.3.12; AGMATINE-DEIMINASE-RXN)
   enzyme: agmatine deaminase, encoded by MELO3C017264.2
3. 2 H+ + N-carbamoylputrescine + H2O => putrescine + CO2 + ammonium (EC 3.5.1.53; N-CARBAMOYLPUTRESCINE-AMIDASE-RXN)
   enzyme: N-carbamoylputrescine amidohydrolase, encoded by MELO3C027387.2, MELO3C004683.2
[putrescine biosynthesis III]
4. H2O + L-arginine => urea + L-ornithine (EC 3.5.3.1; ARGINASE-RXN)
   enzyme: arginase, encoded by MELO3C022492.2
5. L-ornithine + H+ => putrescine + CO2 (EC 4.1.1.17; ORNDECARBOX-RXN)
   enzyme: ornithine decarboxylase, encoded by MELO3C011335.2
[spermidine biosynthesis I]
6. S-adenosyl-L-methionine + H+ => S-adenosyl 3-(methylsulfanyl)propylamine + CO2 (EC 4.1.1.50; SAMDECARB-RXN)
   enzyme: S-adenosylmethionine decarboxylase, encoded by MELO3C023787.2, MELO3C021386.2, MELO3C004110.2, MELO3C006580.2
7. putrescine + S-adenosyl 3-(methylsulfanyl)propylamine => H+ + spermidine + S-methyl-5'-thioadenosine (EC 2.5.1.16; SPERMIDINESYN-RXN)
   enzyme: spermidine synthase, encoded by MELO3C013886.2, MELO3C012007.2, MELO3C017103.2, MELO3C008477.2, MELO3C019882.2, MELO3C002252.2
8. spermidine + S-adenosyl 3-(methylsulfanyl)propylamine => H+ + spermine + S-methyl-5'-thioadenosine (EC 2.5.1.22; SPERMINE-SYNTHASE-RXN)
   enzyme: spermine synthase, encoded by MELO3C005877.2, MELO3C008477.2, MELO3C011484.2, MELO3C006538.2

Genes (21): MELO3C023359.2, MELO3C019214.2, MELO3C017386.2, MELO3C017264.2, MELO3C027387.2, MELO3C004683.2, MELO3C022492.2, MELO3C011335.2, MELO3C023787.2, MELO3C021386.2, MELO3C004110.2, MELO3C006580.2, MELO3C013886.2, MELO3C012007.2, MELO3C017103.2, MELO3C008477.2, MELO3C019882.2, MELO3C002252.2, MELO3C005877.2, MELO3C011484.2, MELO3C006538.2

Identifier: POLYAMINSYN3-PWY
Synonyms: polyamn
Pathway class: Amide, Amidine, Amine, and Polyamine Biosynthesis
Sub-pathways: spermidine biosynthesis I; putrescine biosynthesis III; putrescine biosynthesis II
Evidence in the reference record: computational

Summary (from the reference record of this pathway):
The polyamines (the most common of which are putrescine, spermidine, and spermine) are a group of positively charged organic polycations that are involved in many biological processes, including binding to nucleic acids, stabilizing membranes, and stimulating several enzymes [PMID 3157043, 4873311, 1409623, 2185470]. While it is clear that polyamines are essential for normal cell growth, we still do not fully understand their specific molecular functions in vivo [PMID 3157043]. putrescine and spermidine are found in all life forms, and spermine is found mostly in eukaryotes. In plants, the biosynthesis of polyamines proceeds through N-carbamoylputrescine. The enzyme involved in reaction from N-carbamoylputrescine to putrescine has recently been described [PMID 12435743].
